L-lysine degradation via saccharopine pathway in Idiomarina loihiensis L2TR

Class: Amino-acid degradation. Proteins placed by automatic annotation (unreviewed entries).

Sub-pathway: glutaryl-CoA from L-lysine
Step 6 of 6: dihydrolipoyllysine-residue succinyltransferase (EC 2.3.1.61). Genes: sucB (IL1502, Q5QU20)
  N(6)-[(R)-dihydrolipoyl]-L-lysyl-[protein] + succinyl-CoA = N(6)-[(R)-S(8)-succinyldihydrolipoyl]-L-lysyl-[protein] + CoA [RHEA:15213]
